A KEGG organism pathway
Organism: Oncorhynchus kisutch (coho salmon) (Eukaryotes > Animals > Fishes > other Teleostei)
Derived from the reference map by orthology, which does not show that the pathway is active here.

Reaction sequence 1
(1) Pyruvate + Thiamin diphosphate => 2-(alpha-Hydroxyethyl)thiamine diphosphate. Pyruvate + Thiamin diphosphate <=> 2-(alpha-Hydroxyethyl)thiamine diphosphate + CO2 (R00014, EC 1.2.4.1). Catalysed by pyruvate dehydrogenase E1 component subunit alpha: 109872568, pdha1a (109873622), 109898999, 109909898; pyruvate dehydrogenase E1 component subunit beta: 109881511, pdhb (109891677).
(2) 2-(alpha-Hydroxyethyl)thiamine diphosphate + Enzyme N6-(lipoyl)lysine <=> [Dihydrolipoyllysine-residue acetyltransferase] S-acetyldihydrolipoyllysine + Thiamin diphosphate (R03270, EC 1.2.4.1). Catalysed by pyruvate dehydrogenase E1 component subunit alpha: 109872568, pdha1a, 109898999, 109909898; pyruvate dehydrogenase E1 component subunit beta: 109881511, pdhb.
(3) [Dihydrolipoyllysine-residue acetyltransferase] S-acetyldihydrolipoyllysine => Acetyl-CoA + Enzyme N6-(dihydrolipoyl)lysine. Acetyl-CoA + Enzyme N6-(dihydrolipoyl)lysine <=> CoA + [Dihydrolipoyllysine-residue acetyltransferase] S-acetyldihydrolipoyllysine (R02569, EC 2.3.1.12). Catalysed by pyruvate dehydrogenase E2 component (dihydrolipoyllysine-residue acetyltransferase): dlat (109873348), 109877917.
- Alternative to steps 1-3: Pyruvate => Acetyl-CoA. Pyruvate + CoA + NAD+ <=> Acetyl-CoA + CO2 + NADH + H+ (R00209, EC 1.2.1.104). Catalysed by pyruvate dehydrogenase E1 component subunit alpha: 109872568, pdha1a, 109898999, 109909898; pyruvate dehydrogenase E1 component subunit beta: 109881511, pdhb; dihydrolipoyl dehydrogenase: 109867126, 109897784; pyruvate dehydrogenase E2 component (dihydrolipoyllysine-residue acetyltransferase): dlat, 109877917.
(4) Enzyme N6-(dihydrolipoyl)lysine <=> Enzyme N6-(lipoyl)lysine. Enzyme N6-(dihydrolipoyl)lysine + NAD+ <=> Enzyme N6-(lipoyl)lysine + NADH + H+ (R07618, EC 1.8.1.4). Catalysed by dihydrolipoyl dehydrogenase: 109867126, 109897784.

Reaction sequence 2
(1) Glycine + Lipoylprotein <=> [Protein]-S8-aminomethyldihydrolipoyllysine + CO2 (R03425, EC 1.4.4.2). Catalysed by glycine cleavage system P protein (glycine dehydrogenase): 109877406, 109895729.
(2) [Protein]-S8-aminomethyldihydrolipoyllysine + Tetrahydrofolate <=> Dihydrolipoylprotein + 5,10-Methylenetetrahydrofolate + Ammonia (R04125, EC 2.1.2.10). Catalysed by glycine cleavage system T protein (aminomethyltransferase): amt (109869295), 109908575.
(3) Dihydrolipoylprotein <=> Lipoylprotein. Dihydrolipoylprotein + NAD+ <=> Lipoylprotein + NADH + H+ (R03815, EC 1.8.1.4). Catalysed by dihydrolipoyl dehydrogenase: 109867126, 109897784.
(4) From the substrate of step 2: Glycine + Tetrahydrofolate => Ammonia + 5,10-Methylenetetrahydrofolate. Glycine + Tetrahydrofolate + NAD+ <=> 5,10-Methylenetetrahydrofolate + Ammonia + CO2 + NADH + H+ (R01221, EC 1.4.1.27). Catalysed by glycine cleavage system P protein (glycine dehydrogenase): 109877406, 109895729; dihydrolipoyl dehydrogenase: 109867126, 109897784; glycine cleavage system T protein (aminomethyltransferase): amt, 109908575; glycine cleavage system H protein: 109867396, 109887579, 109889407, gcshb (109895401).

Reaction sequence 3
(1) Octanoyl-[acp] => [Glycine cleavage system H]-N6-octanoyl-L-lysine. Octanoyl-[acp] + Glycine cleavage system H <=> [Glycine cleavage system H]-N6-octanoyl-L-lysine + Acyl-carrier protein (R12428, EC 2.3.1.181). Catalysed by lipoyl(octanoyl) transferase 2: lipt2 (109906284).
(2) [Glycine cleavage system H]-N6-octanoyl-L-lysine => Dihydrolipoylprotein. [Glycine cleavage system H]-N6-octanoyl-L-lysine + [Fe-S] cluster scaffold protein carrying a [4Fe-4S]2+ cluster + 2 S-Adenosyl-L-methionine + 2 Reduced [2Fe-2S] ferredoxin + 8 H+ <=> Dihydrolipoylprotein + [Fe-S] cluster scaffold protein + 2 Hydrogen sulfide + 4 Fe2+ + 2 L-Methionine + 2 5'-Deoxyadenosine + 2 Oxidized [2Fe-2S] ferredoxin (R12424, EC 2.8.1.8). Catalysed by lipoyl synthase: 109885238, 116360088.
(3) Dihydrolipoylprotein => Enzyme N6-(dihydrolipoyl)lysine. Dihydrolipoylprotein + Lipoyl-carrier protein E2 <=> Glycine cleavage system H + Enzyme N6-(dihydrolipoyl)lysine (R12432, EC 2.3.1.204). Catalysed by lipoyltransferase 1: lipt1 (109882394).

Reaction sequence 4
(1) Octanoyl-[acp] => [Lipoyl-carrier protein E2]-N6-octanoyl-L-lysine. Octanoyl-[acp] + Lipoyl-carrier protein E2 <=> [Lipoyl-carrier protein E2]-N6-octanoyl-L-lysine + Acyl-carrier protein (R12427, EC 2.3.1.181). Catalysed by lipoyltransferase 1: lipt1.
(2) [Lipoyl-carrier protein E2]-N6-octanoyl-L-lysine => Enzyme N6-(dihydrolipoyl)lysine. [Lipoyl-carrier protein E2]-N6-octanoyl-L-lysine + [Fe-S] cluster scaffold protein carrying a [4Fe-4S]2+ cluster + 2 S-Adenosyl-L-methionine + 2 Reduced [2Fe-2S] ferredoxin + 8 H+ <=> Enzyme N6-(dihydrolipoyl)lysine + [Fe-S] cluster scaffold protein + 2 Hydrogen sulfide + 4 Fe2+ + 2 L-Methionine + 2 5'-Deoxyadenosine + 2 Oxidized [2Fe-2S] ferredoxin (R12423, EC 2.8.1.8). Catalysed by lipoyl synthase: 109885238, 116360088.
(3) From the substrate of step 1: Octanoyl-[acp] => [Glycine cleavage system H]-N6-octanoyl-L-lysine. Reaction R12428 (lipt2), as in step 1 of reaction sequence 3.
(4) [Glycine cleavage system H]-N6-octanoyl-L-lysine => Dihydrolipoylprotein. Reaction R12424 (109885238, 116360088), as in step 2 of reaction sequence 3.

Further reactions
- Links Enzyme N6-(dihydrolipoyl)lysine + 2-Methylpropanoyl-CoA and [Dihydrolipoyllysine-residue (2-methylpropanoyl)transferase] S-(2-methylpropanoyl)dihydrolipoyllysine. 2-Methylpropanoyl-CoA + Enzyme N6-(dihydrolipoyl)lysine <=> CoA + [Dihydrolipoyllysine-residue (2-methylpropanoyl)transferase] S-(2-methylpropanoyl)dihydrolipoyllysine (R02662, EC 2.3.1.168). Catalysed by 2-oxoisovalerate dehydrogenase E2 component (dihydrolipoyl transacylase): 109889084, 109902347.
- Links Enzyme N6-(dihydrolipoyl)lysine + (S)-2-Methylbutanoyl-CoA and [Dihydrolipoyllysine-residue (2-methylpropanoyl)transferase] S-(2-methylbutanoyl)dihydrolipoyllysine. (S)-2-Methylbutanoyl-CoA + Enzyme N6-(dihydrolipoyl)lysine <=> CoA + [Dihydrolipoyllysine-residue (2-methylpropanoyl)transferase] S-(2-methylbutanoyl)dihydrolipoyllysine (R03174, EC 2.3.1.168). Catalysed by 2-oxoisovalerate dehydrogenase E2 component (dihydrolipoyl transacylase): 109889084, 109902347.
- Links Enzyme N6-(dihydrolipoyl)lysine + 3-Methylbutanoyl-CoA and [Dihydrolipoyllysine-residue (2-methylpropanoyl)transferase] S-(3-methylbutanoyl)dihydrolipoyllysine. 3-Methylbutanoyl-CoA + Enzyme N6-(dihydrolipoyl)lysine <=> CoA + [Dihydrolipoyllysine-residue (2-methylpropanoyl)transferase] S-(3-methylbutanoyl)dihydrolipoyllysine (R04097, EC 2.3.1.168). Catalysed by 2-oxoisovalerate dehydrogenase E2 component (dihydrolipoyl transacylase): 109889084, 109902347.
- 2-Oxoglutarate + Thiamin diphosphate => 3-Carboxy-1-hydroxypropyl-ThPP. 2-Oxoglutarate + Thiamin diphosphate <=> 3-Carboxy-1-hydroxypropyl-ThPP + CO2 (R00621, EC 1.2.4.2). Catalysed by 2-oxoglutarate dehydrogenase E1 component: 109868250, 109873776, ogdha (109884275).
- 3-Carboxy-1-hydroxypropyl-ThPP + Enzyme N6-(lipoyl)lysine <=> [Dihydrolipoyllysine-residue succinyltransferase] S-succinyldihydrolipoyllysine + Thiamin diphosphate (R03316, EC 1.2.4.2). Catalysed by 2-oxoglutarate dehydrogenase E1 component: 109868250, 109873776, ogdha.
- Links Thiamin diphosphate + 3-Methyl-2-oxobutanoic acid and 2-Methyl-1-hydroxypropyl-ThPP. 3-Methyl-2-oxobutanoic acid + Thiamin diphosphate <=> 2-Methyl-1-hydroxypropyl-ThPP + CO2 (R07599, EC 1.2.4.4). Catalysed by 2-oxoisovalerate dehydrogenase E1 component subunit alpha: bckdha (109881683); 2-oxoisovalerate dehydrogenase E1 component subunit beta: 109864604, 109902209.
- Links 2-Methyl-1-hydroxypropyl-ThPP + Enzyme N6-(lipoyl)lysine and Thiamin diphosphate + [Dihydrolipoyllysine-residue (2-methylpropanoyl)transferase] S-(2-methylpropanoyl)dihydrolipoyllysine. 2-Methyl-1-hydroxypropyl-ThPP + Enzyme N6-(lipoyl)lysine <=> [Dihydrolipoyllysine-residue (2-methylpropanoyl)transferase] S-(2-methylpropanoyl)dihydrolipoyllysine + Thiamin diphosphate (R07600, EC 1.2.4.4). Catalysed by 2-oxoisovalerate dehydrogenase E1 component subunit alpha: bckdha; 2-oxoisovalerate dehydrogenase E1 component subunit beta: 109864604, 109902209.
- Links Thiamin diphosphate + 4-Methyl-2-oxopentanoate and 3-Methyl-1-hydroxybutyl-ThPP. 4-Methyl-2-oxopentanoate + Thiamin diphosphate <=> 3-Methyl-1-hydroxybutyl-ThPP + CO2 (R07601, EC 1.2.4.4). Catalysed by 2-oxoisovalerate dehydrogenase E1 component subunit alpha: bckdha; 2-oxoisovalerate dehydrogenase E1 component subunit beta: 109864604, 109902209.
- Links 3-Methyl-1-hydroxybutyl-ThPP + Enzyme N6-(lipoyl)lysine and Thiamin diphosphate + [Dihydrolipoyllysine-residue (2-methylpropanoyl)transferase] S-(3-methylbutanoyl)dihydrolipoyllysine. 3-Methyl-1-hydroxybutyl-ThPP + Enzyme N6-(lipoyl)lysine <=> [Dihydrolipoyllysine-residue (2-methylpropanoyl)transferase] S-(3-methylbutanoyl)dihydrolipoyllysine + Thiamin diphosphate (R07602, EC 1.2.4.4). Catalysed by 2-oxoisovalerate dehydrogenase E1 component subunit alpha: bckdha; 2-oxoisovalerate dehydrogenase E1 component subunit beta: 109864604, 109902209.
- Links Thiamin diphosphate + (S)-3-Methyl-2-oxopentanoic acid and 2-Methyl-1-hydroxybutyl-ThPP. (S)-3-Methyl-2-oxopentanoic acid + Thiamin diphosphate <=> 2-Methyl-1-hydroxybutyl-ThPP + CO2 (R07603, EC 1.2.4.4). Catalysed by 2-oxoisovalerate dehydrogenase E1 component subunit alpha: bckdha; 2-oxoisovalerate dehydrogenase E1 component subunit beta: 109864604, 109902209.
- Links 2-Methyl-1-hydroxybutyl-ThPP + Enzyme N6-(lipoyl)lysine and Thiamin diphosphate + [Dihydrolipoyllysine-residue (2-methylpropanoyl)transferase] S-(2-methylbutanoyl)dihydrolipoyllysine. 2-Methyl-1-hydroxybutyl-ThPP + Enzyme N6-(lipoyl)lysine <=> [Dihydrolipoyllysine-residue (2-methylpropanoyl)transferase] S-(2-methylbutanoyl)dihydrolipoyllysine + Thiamin diphosphate (R07604, EC 1.2.4.4). Catalysed by 2-oxoisovalerate dehydrogenase E1 component subunit alpha: bckdha; 2-oxoisovalerate dehydrogenase E1 component subunit beta: 109864604, 109902209.
- Thiamin diphosphate + 2-Oxoadipate => 4-Carboxy-1-hydroxybutyryl-ThPP. 2-Oxoadipate + Thiamin diphosphate <=> 4-Carboxy-1-hydroxybutyryl-ThPP + CO2 (R13166, EC 1.2.4.-). Catalysed by 2-oxoadipate dehydrogenase E1 component: 109867047, 109889674.
- 4-Carboxy-1-hydroxybutyryl-ThPP + Enzyme N6-(lipoyl)lysine <=> [Dihydrolipoyllysine-residue succinyltransferase] S-glutaryldihydrolipoyllysine + Thiamin diphosphate (R13167, EC 1.2.4.-). Catalysed by 2-oxoadipate dehydrogenase E1 component: 109867047, 109889674.
- [Dihydrolipoyllysine-residue succinyltransferase] S-glutaryldihydrolipoyllysine => Enzyme N6-(dihydrolipoyl)lysine + Glutaryl-CoA. Glutaryl-CoA + Enzyme N6-(dihydrolipoyl)lysine <=> CoA + [Dihydrolipoyllysine-residue succinyltransferase] S-glutaryldihydrolipoyllysine (R02571, EC 2.3.1.61). Catalysed by 2-oxoglutarate dehydrogenase E2 component (dihydrolipoamide succinyltransferase): 109881454, 109882951, dlst (109894507), 109904051.
- [Dihydrolipoyllysine-residue succinyltransferase] S-succinyldihydrolipoyllysine => Succinyl-CoA + Enzyme N6-(dihydrolipoyl)lysine. Succinyl-CoA + Enzyme N6-(dihydrolipoyl)lysine <=> CoA + [Dihydrolipoyllysine-residue succinyltransferase] S-succinyldihydrolipoyllysine (R02570, EC 2.3.1.61). Catalysed by 2-oxoglutarate dehydrogenase E2 component (dihydrolipoamide succinyltransferase): 109881454, 109882951, dlst, 109904051.
- Lipoyl-AMP => Enzyme N6-(lipoyl)lysine. Lipoyl-AMP + Lipoyl-carrier protein E2 <=> Enzyme N6-(lipoyl)lysine + AMP (R12450). Catalysed by lipoyltransferase 1: lipt1.

Compounds on the reference map, across all species
CO2; Ammonia; Pyruvate; Acetyl-CoA; 2-Oxoglutarate; Glycine; Thiamin diphosphate; Succinyl-CoA; Tetrahydrofolate; 3-Methyl-2-oxobutanoic acid; 5,10-Methylenetetrahydrofolate; 4-Methyl-2-oxopentanoate; 2-Oxoadipate; Glutaryl-CoA; 2-Methylpropanoyl-CoA; (S)-3-Methyl-2-oxopentanoic acid; [Protein]-S8-aminomethyldihydrolipoyllysine; Octanoyl-CoA; Lipoylprotein; Dihydrolipoate; 3-Methylbutanoyl-CoA; Dihydrolipoylprotein; 2-(alpha-Hydroxyethyl)thiamine diphosphate; 3-Carboxy-1-hydroxypropyl-ThPP; Octanoyl-[acp]; [Dihydrolipoyllysine-residue succinyltransferase] S-glutaryldihydrolipoyllysine; Octanoic acid; Enzyme N6-(lipoyl)lysine; Enzyme N6-(dihydrolipoyl)lysine; 3-Methyl-1-hydroxybutyl-ThPP; [Dihydrolipoyllysine-residue (2-methylpropanoyl)transferase] S-(3-methylbutanoyl)dihydrolipoyllysine; 2-Methyl-1-hydroxypropyl-ThPP; [Dihydrolipoyllysine-residue (2-methylpropanoyl)transferase] S-(2-methylpropanoyl)dihydrolipoyllysine; 2-Methyl-1-hydroxybutyl-ThPP; [Dihydrolipoyllysine-residue (2-methylpropanoyl)transferase] S-(2-methylbutanoyl)dihydrolipoyllysine; (S)-2-Methylbutanoyl-CoA; Lipoyl-AMP; (R)-Lipoate; [Dihydrolipoyllysine-residue succinyltransferase] S-succinyldihydrolipoyllysine; [Dihydrolipoyllysine-residue acetyltransferase] S-acetyldihydrolipoyllysine; [Glycine cleavage system H]-N6-octanoyl-L-lysine; [Lipoyl-carrier protein E2]-N6-octanoyl-L-lysine; Dihydrolipoyl-AMP; 4-Carboxy-1-hydroxybutyryl-ThPP

The pathway described above: Lipoic acid metabolism - Oncorhynchus kisutch (coho salmon)
KEGG pathway oki00785
Class: Metabolism > Metabolism of cofactors and vitamins

Modules complete in this genome
- Glycine cleavage system (M00621)
- Pyruvate oxidation, pyruvate => acetyl-CoA (M00307)
- Lipoic acid biosynthesis, eukaryotes, octanoyl-ACP => dihydrolipoyl-H (M00882)
- Lipoic acid biosynthesis, animals and bacteria, octanoyl-ACP => dihydrolipoyl-H => dihydrolipoyl-E2 (M00883)

Related pathways
- Citrate cycle (TCA cycle); Fatty acid biosynthesis; Glycine, serine and threonine metabolism; Valine, leucine and isoleucine degradation; Lysine degradation; Pyruvate metabolism
